UDP-alpha-D-glucuronate biosynthesis in Elstera cyanobacteriorum

Class: Nucleotide-sugar biosynthesis. Proteins placed by automatic annotation (unreviewed entries).

Sub-pathway: UDP-alpha-D-glucuronate from UDP-alpha-D-glucose
Step 1 of 1: UDP-glucose 6-dehydrogenase (EC 1.1.1.22). Genes: CHR90_02140 (A0A255XYY8)
  UDP-alpha-D-glucose + 2 NAD(+) + H2O = UDP-alpha-D-glucuronate + 2 NADH + 3 H(+) [RHEA:23596]
